Guanine degradation in Marivita geojedonensis

Class: Purine metabolism. Proteins placed by automatic annotation (unreviewed entries).

Sub-pathway: xanthine from guanine
Step 1 of 1: guanine deaminase (EC 3.5.4.3). Genes: MGEO_15460 (A0A1X4NI51)
  guanine + H2O + H(+) = xanthine + NH4(+) [RHEA:14665]
